DUMP biosynthesis in Halanaerobium salsuginis

Class: Pyrimidine metabolism. Proteins placed by automatic annotation (unreviewed entries).

Sub-pathway: dUMP from dCTP
Step 1 of 1: dCTP deaminase (dUMP-forming) (EC 3.5.4.30). Genes: dcd (SAMN02983006_02435, A0A1I4LX79)
  dCTP + 2 H2O = dUMP + NH4(+) + diphosphate [RHEA:19205]

Sub-pathway: dUMP from dCTP (dUTP route)
Step 2 of 2: dUTP diphosphatase (EC 3.6.1.23). Genes: dut (SAMN02983006_00276, A0A1I4F922)
  dUTP + H2O = dUMP + diphosphate + H(+) [RHEA:10248]
